MapMan bin: Protein biosynthesis > translation initiation > mRNA loading > eIF-iso4F unwinding complex > component eIF-iso4E
Species: Allium sativum
Database: MapMan bin assignment (PLAZA 5.0)
Identifier: 17.4.2.4.1
Parent bin: Protein biosynthesis > translation initiation > mRNA loading > eIF-iso4F unwinding complex

Genes assigned to this bin (1):
- Asa7G04210
